CDP-diacylglycerol biosynthesis in Thauera aromatica K172

Class: Phospholipid metabolism. Proteins placed by automatic annotation (unreviewed entries).

Sub-pathway: CDP-diacylglycerol from sn-glycerol 3-phosphate
Step 3 of 3: phosphatidate cytidylyltransferase (EC 2.7.7.41). Genes: Tharo_2062 (A0A2R4BNQ9)
  a 1,2-diacyl-sn-glycero-3-phosphate + CTP + H(+) = a CDP-1,2-diacyl-sn-glycerol + diphosphate [RHEA:16229]
